Fatty acid biosynthesis in Leucosporidium creatinivorum

Class: Lipid metabolism. Proteins placed by automatic annotation (unreviewed entries).

Member: very-long-chain (3R)-3-hydroxyacyl-CoA dehydratase (EC 4.2.1.134). Genes: BCR35DRAFT_284672 (A0A1Y2D515)
  a very-long-chain (3R)-3-hydroxyacyl-CoA = a very-long-chain (2E)-enoyl-CoA + H2O [RHEA:45812]
Member: very-long-chain 3-oxoacyl-CoA reductase (EC 1.1.1.330). Genes: BCR35DRAFT_302841 (A0A1Y2FQ79)
  a very-long-chain (3R)-3-hydroxyacyl-CoA + NADP(+) = a very-long-chain 3-oxoacyl-CoA + NADPH + H(+) [RHEA:48680]
